Valine, leucine and isoleucine biosynthesis - Kushneria konosiri
KEGG pathway kus00290
Organism: Kushneria konosiri (Prokaryotes > Bacteria > other Gammaproteobacteria > Kushneria)
The steps and any description are KEGG's general ones. This genome's genes are matched to them by orthology.
Class: Metabolism > Amino acid metabolism

[Valine/isoleucine biosynthesis, pyruvate => valine / 2-oxobutanoate => isoleucine (module M00019, complete in this genome)]
1) Pyruvate => (S)-2-Acetolactate. (S)-2-Acetolactate + CO2 <=> 2 Pyruvate (R00226, EC 2.2.1.6). Catalysed by acetolactate synthase I/II/III large subunit: B9G99_09665; acetolactate synthase I/III small subunit: B9G99_09670.
2) (S)-2-Acetolactate <=> 3-Hydroxy-3-methyl-2-oxobutanoic acid (R05071, EC 1.1.1.86). Catalysed by ketol-acid reductoisomerase: B9G99_09675.
3) 3-Hydroxy-3-methyl-2-oxobutanoic acid <=> (R)-2,3-Dihydroxy-3-methylbutanoate. (R)-2,3-Dihydroxy-3-methylbutanoate + NADP+ <=> 3-Hydroxy-3-methyl-2-oxobutanoic acid + NADPH + H+ (R04440, EC 1.1.1.86). Catalysed by ketol-acid reductoisomerase: B9G99_09675.
* Alternative to steps 2-3: (S)-2-Acetolactate => (R)-2,3-Dihydroxy-3-methylbutanoate. (R)-2,3-Dihydroxy-3-methylbutanoate + NADP+ <=> (S)-2-Acetolactate + NADPH + H+ (R04439, EC 1.1.1.86). Catalysed by ketol-acid reductoisomerase: B9G99_09675.
4) (R)-2,3-Dihydroxy-3-methylbutanoate => 3-Methyl-2-oxobutanoic acid. (R)-2,3-Dihydroxy-3-methylbutanoate <=> 3-Methyl-2-oxobutanoic acid + H2O (R04441, EC 4.2.1.9). Catalysed by dihydroxy-acid dehydratase: B9G99_08525.
5) 3-Methyl-2-oxobutanoic acid => L-Valine. L-Valine + 2-Oxoglutarate <=> 3-Methyl-2-oxobutanoic acid + L-Glutamate (R01214, EC 2.6.1.42). Catalysed by branched-chain amino acid aminotransferase: B9G99_09800.
6) New starting compound: 2-Oxobutanoate => (S)-2-Aceto-2-hydroxybutanoate. Pyruvate + 2-Oxobutanoate <=> (S)-2-Aceto-2-hydroxybutanoate + CO2 (R08648, EC 2.2.1.6). Catalysed by acetolactate synthase I/II/III large subunit: B9G99_09665; acetolactate synthase I/III small subunit: B9G99_09670.
7) (S)-2-Aceto-2-hydroxybutanoate <=> (R)-3-Hydroxy-3-methyl-2-oxopentanoate (R05069, EC 1.1.1.86). Catalysed by ketol-acid reductoisomerase: B9G99_09675.
8) (R)-3-Hydroxy-3-methyl-2-oxopentanoate <=> (R)-2,3-Dihydroxy-3-methylpentanoate. (R)-2,3-Dihydroxy-3-methylpentanoate + NADP+ <=> (R)-3-Hydroxy-3-methyl-2-oxopentanoate + NADPH + H+ (R05068, EC 1.1.1.86). Catalysed by ketol-acid reductoisomerase: B9G99_09675.
9) (R)-2,3-Dihydroxy-3-methylpentanoate => (S)-3-Methyl-2-oxopentanoic acid. (R)-2,3-Dihydroxy-3-methylpentanoate <=> (S)-3-Methyl-2-oxopentanoic acid + H2O (R05070, EC 4.2.1.9). Catalysed by dihydroxy-acid dehydratase: B9G99_08525.
10) (S)-3-Methyl-2-oxopentanoic acid => L-Isoleucine. L-Isoleucine + 2-Oxoglutarate <=> (S)-3-Methyl-2-oxopentanoic acid + L-Glutamate (R02199, EC 2.6.1.42). Catalysed by branched-chain amino acid aminotransferase: B9G99_09800.

[Leucine biosynthesis, 2-oxoisovalerate => 2-oxoisocaproate (module M00432, complete in this genome)]
1) 3-Methyl-2-oxobutanoic acid + Acetyl-CoA => alpha-Isopropylmalate. alpha-Isopropylmalate + CoA <=> Acetyl-CoA + 3-Methyl-2-oxobutanoic acid + H2O (R01213, EC 2.3.3.13). Catalysed by 2-isopropylmalate synthase: B9G99_13145.
2) alpha-Isopropylmalate <=> (2R,3S)-3-Isopropylmalate. alpha-Isopropylmalate <=> 2-Isopropylmaleate + H2O (R03968, EC 4.2.1.33). Catalysed by 3-isopropylmalate/(R)-2-methylmalate dehydratase large subunit: B9G99_13325; 3-isopropylmalate/(R)-2-methylmalate dehydratase small subunit: B9G99_13330. Then: (2R,3S)-3-Isopropylmalate <=> 2-Isopropylmaleate + H2O (R04001, EC 4.2.1.33). Catalysed by 3-isopropylmalate/(R)-2-methylmalate dehydratase large subunit: B9G99_13325; 3-isopropylmalate/(R)-2-methylmalate dehydratase small subunit: B9G99_13330.
3) (2R,3S)-3-Isopropylmalate => 4-Methyl-2-oxopentanoate. (2R,3S)-3-Isopropylmalate + NAD+ <=> (2S)-2-Isopropyl-3-oxosuccinate + NADH + H+ (R04426, EC 1.1.1.85). Catalysed by 3-isopropylmalate dehydrogenase: B9G99_13335. Then: 4-Methyl-2-oxopentanoate + CO2 <=> (2S)-2-Isopropyl-3-oxosuccinate (R01652). Non-enzymatic.

[Isoleucine biosynthesis, pyruvate => 2-oxobutanoate (module M00535, partly present)]
1) Pyruvate => (R)-2-Methylmalate. Reaction R07399. No gene is listed for this step.
2) (R)-2-Methylmalate => 2-Methylmaleate. (R)-2-Methylmalate <=> 2-Methylmaleate + H2O (R03896, EC 4.2.1.35). Catalysed by 3-isopropylmalate/(R)-2-methylmalate dehydratase large subunit: B9G99_13325; 3-isopropylmalate/(R)-2-methylmalate dehydratase small subunit: B9G99_13330.
3) 2-Methylmaleate => D-erythro-3-Methylmalate. 2-Methylmaleate + H2O <=> D-erythro-3-Methylmalate (R03898, EC 4.2.1.35). Catalysed by 3-isopropylmalate/(R)-2-methylmalate dehydratase large subunit: B9G99_13325; 3-isopropylmalate/(R)-2-methylmalate dehydratase small subunit: B9G99_13330.
4) D-erythro-3-Methylmalate => 2-Oxobutanoate. 2-Oxobutanoate + CO2 + NADH + H+ <=> D-erythro-3-Methylmalate + NAD+ (R00994, EC 1.1.1.85). Catalysed by 3-isopropylmalate dehydrogenase: B9G99_13335.

[Further reactions]
* L-Threonine => 2-Oxobutanoate. L-Threonine <=> 2-Oxobutanoate + Ammonia (R00996, EC 4.3.1.19). Catalysed by threonine dehydratase: B9G99_06970, B9G99_02380.
* 3-Methyl-2-oxobutanoic acid <=> L-Valine. L-Valine + Pyruvate <=> 3-Methyl-2-oxobutanoic acid + L-Alanine (R01215, EC 2.6.1.66). Catalysed by alanine-synthesizing transaminase: B9G99_00815.
* L-Leucine <=> 4-Methyl-2-oxopentanoate. L-Leucine + 2-Oxoglutarate <=> 4-Methyl-2-oxopentanoate + L-Glutamate (R01090, EC 2.6.1.42). Catalysed by branched-chain amino acid aminotransferase: B9G99_09800.

[Modules complete in this genome]
* Valine/isoleucine biosynthesis, pyruvate => valine / 2-oxobutanoate => isoleucine (M00019)
* Isoleucine biosynthesis, threonine => 2-oxobutanoate => isoleucine (M00570)
* Leucine biosynthesis, 2-oxoisovalerate => 2-oxoisocaproate (M00432)
